Organism: Trichinella pseudospiralis. Proteins placed by automatic annotation (unreviewed entries).

Member: hexokinase (EC 2.7.1.1); glucokinase (EC 2.7.1.2). Genes: T4A_1590 (A0A0V1K181)
  D-glucose + ATP = D-glucose 6-phosphate + ADP + H(+) [RHEA:17825]
  a D-hexose + ATP = a D-hexose 6-phosphate + ADP + H(+) [RHEA:22740]
Member: hexokinase (EC 2.7.1.1); glucokinase (EC 2.7.1.2). Genes: tun (T4B_1991, A0A0V0Y983), Hex-t2 (T4D_862, A0A0V1FJA2)
  D-glucose + ATP = D-glucose 6-phosphate + ADP + H(+) [RHEA:17825]
  a D-hexose + ATP = a D-hexose 6-phosphate + ADP + H(+) [RHEA:22740]
  D-fructose + ATP = D-fructose 6-phosphate + ADP + H(+) [RHEA:16125]
Other members. Genes: T4D_15626 (A0A0V1FJS1)

Pathway: hexose metabolism (carbohydrate metabolism) in Trichinella pseudospiralis.
